Ubiquinone biosynthesis in Qingshengfaniella alkalisoli LN3S51

Genome GCF_007855645.1 (Alphaproteobacteria); 4 of 9 orthologous groups present.

- UbiA, 4-hydroxybenzoate polyprenyltransferase (COG0382; EC 2.5.1.39): FPZ52_RS08700 (WP_146365068.1, 319 aa)
- UbiH, 2-polyprenyl-6-methoxyphenol hydroxylase (COG0654; EC 1.14.13.240): FPZ52_RS01090 (WP_240804370.1, 408 aa), FPZ52_RS05180 (WP_146364356.1, 389 aa), FPZ52_RS05350 (WP_146364416.1, 397 aa), FPZ52_RS06780 (WP_146364740.1, 389 aa)
- AarF, Probable protein kinase of UbiI (COG0661): FPZ52_RS11395 (WP_146365587.1, 509 aa)
- UbiG, 2-polyprenyl-6-hydroxyphenol methylase (COG2227; EC 2.1.1.222): FPZ52_RS03460 (WP_146363739.1, 207 aa), FPZ52_RS17380 (WP_146366865.1, 249 aa)
Not found in this genome: UbiC (COG3161), UbiD (COG0043), UbiX (COG0163), COQ7 (COG2941), COQ4 (COG5031)
